# Mismatch repair - Arabidopsis lyrata (lyrate rockcress)
KEGG pathway aly03430
Organism: Arabidopsis lyrata (lyrate rockcress) (Eukaryotes > Plants > Eudicots > Mustard family)
Derived from the reference map by orthology, which does not show that the pathway is active here.
Class: Genetic Information Processing > Replication and repair

DNA mismatch repair (MMR) is a highly conserved biological pathway that plays a key role in maintaining genomic stability. MMR corrects DNA mismatches generated during DNA replication, thereby preventing mutations from becoming permanent in dividing cells. MMR also suppresses homologous recombination and was recently shown to play a role in DNA damage signaling. Defects in MMR are associated with genome-wide instability, predisposition to certain types of cancer including HNPCC, resistance to certain chemotherapeutic agents, and abnormalities in meiosis and sterility in mammalian systems. The Escherichia coli MMR pathway has been extensively studied and is well characterized. In E. coli, the mismatch-activated MutS-MutL-ATP complex licenses MutH to incise the nearest unmethylated GATC sequence. UvrD and an exonuclease generate a gap. This gap is filled by pol III and DNA ligase. The GATC sites are then methylated by Dam. Several human MMR proteins have been identified based on their homology to E. coli MMR proteins. These include human homologs of MutS and MutL. Although E. coli MutS and MutL proteins are homodimers, human MutS and MutL homologs are heterodimers. The role of hemimethylated dGATC sites as a signal for strand discrimination is not conserved from E. coli to human. Human MMR is presumed to be nick-directed in vivo, and is thought to discriminate daughter and template strands using a strand-specific nick.

## Genes
- 9324369: uncharacterized protein LOC9324369 isoform X1 [K07456]
- 9321330: single-stranded DNA-binding protein, mitochondrial [K03111]
- 9310982: DNA mismatch repair protein PMS1 isoform X1 [K10858]
- 9308502: DNA mismatch repair protein MLH1 isoform X1 [K08734]
- 9319590: DNA mismatch repair protein MSH7 [K08737]
- 9308928: DNA mismatch repair protein MSH6 [K08737]
- 9319206: DNA mismatch repair protein MSH2 [K08735]
- 9305740: DNA mismatch repair protein MSH3 [K08736]
- 9303143: DNA mismatch repair protein MLH3 isoform X1 [K08739]
- 9308053: replication factor C subunit 1 [K10754]
- 9326515: replication factor C subunit 4 [K10755]
- 9324037: replication factor C subunit 2 [K10755]
- 9323750: replication factor C subunit 5 [K10756]
- 9308329: replication factor C subunit 3 [K10756]
- 9315286: proliferating cell nuclear antigen [K04802]
- 110229071: proliferating cell nuclear antigen [K04802]
- 9328459: proliferating cell nuclear antigen [K04802]
- 9326885: exonuclease 1 [K10746; EC 3.1.-.-]
- 9326322: exonuclease 1 [K10746; EC 3.1.-.-]
- 9327004: LOW QUALITY PROTEIN: replication protein A 70 kDa DNA-binding subunit C [K07466]
- 9306071: replication protein A 70 kDa DNA-binding subunit E [K07466]
- 9319805: replication protein A 70 kDa DNA-binding subunit A isoform X1 [K07466]
- 9300791: replication protein A 70 kDa DNA-binding subunit D [K07466]
- 9307372: replication protein A 70 kDa DNA-binding subunit B [K07466]
- 9318328: replication protein A 32 kDa subunit B [K10739]
- 9314828: replication protein A 32 kDa subunit A [K10739]
- 9312229: replication protein A 14 kDa subunit A [K10740]
- 9306107: replication protein A 14 kDa subunit B [K10740]
- 9302657: DNA polymerase delta subunit 1 [K02327; EC 2.7.7.7]
- 9317888: DNA polymerase delta subunit 2 [K02328]
- 9325268: DNA polymerase delta subunit 3 isoform X1 [K03504]
- 9325836: DNA polymerase delta subunit 4 [K03505]
- 9328500: DNA ligase 1 [K10747; EC 6.5.1.1, 6.5.1.6, 6.5.1.7]
